Organism: Digitaria exilis
Source: MapMan bin assignment (PLAZA 5.0)

Genes assigned to this bin (2):
- Dexi3A01G0017590
- Dexi3B01G0018010

MapMan bin: DNA damage response > homologous recombination repair (HR) > BRCC DNA-damage response complex > component BRCC36
Identifier: 14.3.2.2
Parent bin: DNA damage response > homologous recombination repair (HR) > BRCC DNA-damage response complex
